Vitamin B12 metabolism in Clostridium saccharogumia DSM 17460
Subsystem of AGORA2 Clostridium saccharogumia DSM 17460, a genome-scale metabolic model of Clostridium saccharogumia DSM 17460, version 2.01. It holds 6 reactions and 1 gene.

- ATP + Cobinamide + proton <=> Adenosyl cobinamide + triphosphate(5-) in the cytosol. Cobinamide adenyltransferase (EC 2.5.1.17), encoded by g.240337.CDS.2073.
- Adenosyl cobinamide + ATP => Adenosyl cobinamide phosphate + ADP + proton in the cytosol. Adenosyl cobinamide kinase (EC 2.7.1.156), no gene assigned.
- Adenosyl cobinamide phosphate + GTP + proton => Adenosine-GDP-cobinamide + Diphosphate in the cytosol. Adenosyl cobinamide phosphate guanyltransferase (EC 2.7.1.156), no gene assigned.
- Adenosine-GDP-cobinamide + N1-(alpha-D-ribosyl)-5,6-dimethylbenzimidazole => Adenosylcobalamin + GMP + proton in the cytosol. Adenosylcobalamin 5-phosphate synthase (EC 3.1.3.73), no gene assigned.
- ATP + Cob(I)yrinate a,c diamide + proton => Adenosyl cobyrinate diamide + triphosphate(5-) in the cytosol. cob(I)yrinic acid a,c-diamide adenosyltransferase (EC 2.5.1.17), encoded by g.240337.CDS.2073.
- N1-(5-Phospho-alpha-D-ribosyl)-5,6-dimethylbenzimidazole + Water => hydrogenphosphate + N1-(alpha-D-ribosyl)-5,6-dimethylbenzimidazole in the cytosol. alpha-ribazole 5-phosphate phosphatase (EC 3.1.3.-), no gene assigned.